# Ubiquinone and other terpenoid-quinone biosynthesis - Arthrobacter jinronghuae
KEGG pathway ajr00130
Organism: Arthrobacter jinronghuae (Prokaryotes > Bacteria > Actinomycetota > Arthrobacter)
Derived from the reference map by orthology, which does not show that the pathway is active here.
Only part of this genome's gene assignments is listed here.
Class: Metabolism > Metabolism of cofactors and vitamins

[Menaquinone biosynthesis, chorismate (+ polyprenyl-PP) => menaquinol (module M00116, partly present)]
1) Chorismate <=> Isochorismate (R01717, EC 5.4.4.2). Catalysed by menaquinone-specific isochorismate synthase: N2K98_13960.
2) Isochorismate => 2-Succinyl-5-enolpyruvyl-6-hydroxy-3-cyclohexene-1-carboxylate. Isochorismate + 2-Oxoglutarate <=> 2-Succinyl-5-enolpyruvyl-6-hydroxy-3-cyclohexene-1-carboxylate + CO2 (R08165, EC 2.2.1.9). Catalysed by 2-succinyl-5-enolpyruvyl-6-hydroxy-3-cyclohexene-1-carboxylate synthase: menD (N2K98_13990).
3) 2-Succinyl-5-enolpyruvyl-6-hydroxy-3-cyclohexene-1-carboxylate => (1R,6R)-6-Hydroxy-2-succinylcyclohexa-2,4-diene-1-carboxylate. Reaction R08166.
4) (1R,6R)-6-Hydroxy-2-succinylcyclohexa-2,4-diene-1-carboxylate => 2-Succinylbenzoate. 2-Succinylbenzoate + H2O <=> (1R,6R)-6-Hydroxy-2-succinylcyclohexa-2,4-diene-1-carboxylate (R04031, EC 4.2.1.113). Catalysed by o-succinylbenzoate synthase: N2K98_13995.
5) 2-Succinylbenzoate => 2-Succinylbenzoyl-CoA. ATP + 2-Succinylbenzoate + CoA <=> AMP + Diphosphate + 2-Succinylbenzoyl-CoA (R04030, EC 6.2.1.26). Catalysed by o-succinylbenzoate---CoA ligase: N2K98_14230.
6) 2-Succinylbenzoyl-CoA <=> 1,4-Dihydroxy-2-naphthoyl-CoA. 2-Succinylbenzoyl-CoA <=> 1,4-Dihydroxy-2-naphthoyl-CoA + H2O (R07263, EC 4.1.3.36). Catalysed by naphthoate synthase: N2K98_14225.
7) 1,4-Dihydroxy-2-naphthoyl-CoA => 1,4-Dihydroxy-2-naphthoate. Reaction R07262.
8) 1,4-Dihydroxy-2-naphthoate + all-trans-Polyprenyl diphosphate => Demethylmenaquinol. all-trans-Polyprenyl diphosphate + 1,4-Dihydroxy-2-naphthoate <=> Demethylmenaquinol + Diphosphate + CO2 (R10757, EC 2.5.1.74). Catalysed by 1,4-dihydroxy-2-naphthoate polyprenyltransferase: N2K98_14235.
9) Demethylmenaquinol => Menaquinol. Demethylmenaquinol + S-Adenosyl-L-methionine <=> Menaquinol + S-Adenosyl-L-homocysteine (R09736, EC 2.1.1.163). Catalysed by demethylmenaquinone methyltransferase / 2-methoxy-6-polyprenyl-1,4-benzoquinol methylase: N2K98_13955.

[Further reactions]
- 2-Methoxy-6-all-trans-polyprenyl-1,4-benzoquinol => 5-Methoxy-2-methyl-3-(all-trans-polyprenyl)benzene-1,4-diol. S-Adenosyl-L-methionine + 2-Methoxy-6-all-trans-polyprenyl-1,4-benzoquinol <=> S-Adenosyl-L-homocysteine + 5-Methoxy-2-methyl-3-(all-trans-polyprenyl)benzene-1,4-diol (R09737, EC 2.1.1.201). Catalysed by demethylmenaquinone methyltransferase / 2-methoxy-6-polyprenyl-1,4-benzoquinol methylase: N2K98_13955.
- Phylloquinone => Phylloquinol. Phylloquinone + NADH + H+ <=> Phylloquinol + NAD+ (R03816, EC 1.6.5.2). Catalysed by NAD(P)H dehydrogenase (quinone): N2K98_07290, N2K98_07630.
- Menaquinone => Menaquinol. Menaquinone + H+ + NADH <=> Menaquinol + NAD+ (R02964, EC 1.6.5.2). Catalysed by NAD(P)H dehydrogenase (quinone): N2K98_07290, N2K98_07630.
- 2-Polyprenyl-6-methoxy-1,4-benzoquinone + S-Adenosyl-L-methionine <=> 2-Polyprenyl-3-methyl-6-methoxy-1,4-benzoquinone + S-Adenosyl-L-homocysteine (R08774). Catalysed by demethylmenaquinone methyltransferase / 2-methoxy-6-polyprenyl-1,4-benzoquinol methylase: N2K98_13955.
